Pathway: Histidine metabolism - Paracoccus homiensis
KEGG pathway phoi00340
Organism: Paracoccus homiensis (Prokaryotes > Bacteria > Alphaproteobacteria > Paracoccus)
Derived from the reference map by orthology, which does not show that the pathway is active here.
Only part of this genome's gene assignments is listed here.
Class: Metabolism > Amino acid metabolism

Histidine biosynthesis, PRPP => histidine (module M00026, partly present)
1. 5-Phospho-alpha-D-ribose 1-diphosphate <=> 1-(5-Phospho-D-ribosyl)-ATP. 1-(5-Phospho-D-ribosyl)-ATP + Diphosphate <=> ATP + 5-Phospho-alpha-D-ribose 1-diphosphate (R01071, EC 2.4.2.17). Catalysed by ATP phosphoribosyltransferase: hisG (ACLISE_07565).
2. 1-(5-Phospho-D-ribosyl)-ATP => Phosphoribosyl-AMP. Reaction R04035.
3. Phosphoribosyl-AMP => 5-(5-Phospho-D-ribosylaminoformimino)-1-(5-phosphoribosyl)-imidazole-4-carboxamide. Phosphoribosyl-AMP + H2O <=> 5-(5-Phospho-D-ribosylaminoformimino)-1-(5-phosphoribosyl)-imidazole-4-carboxamide (R04037, EC 3.5.4.19). Catalysed by phosphoribosyl-AMP cyclohydrolase: hisI (ACLISE_06565).
4. 5-(5-Phospho-D-ribosylaminoformimino)-1-(5-phosphoribosyl)-imidazole-4-carboxamide => N-(5'-Phospho-D-1'-ribulosylformimino)-5-amino-1-(5''-phospho-D-ribosyl)-4-imidazolecarboxamide. Reaction R04640.
5. N-(5'-Phospho-D-1'-ribulosylformimino)-5-amino-1-(5''-phospho-D-ribosyl)-4-imidazolecarboxamide => D-erythro-1-(Imidazol-4-yl)glycerol 3-phosphate. N-(5'-Phospho-D-1'-ribulosylformimino)-5-amino-1-(5''-phospho-D-ribosyl)-4-imidazolecarboxamide + L-Glutamine <=> D-erythro-1-(Imidazol-4-yl)glycerol 3-phosphate + 1-(5'-Phosphoribosyl)-5-amino-4-imidazolecarboxamide + L-Glutamate (R04558, EC 4.3.2.10). Catalysed by imidazole glycerol-phosphate synthase subunit HisF: hisF (ACLISE_05115); imidazole glycerol-phosphate synthase subunit HisH: hisH (ACLISE_06040).
6. D-erythro-1-(Imidazol-4-yl)glycerol 3-phosphate => 3-(Imidazol-4-yl)-2-oxopropyl phosphate. Reaction R03457.
7. 3-(Imidazol-4-yl)-2-oxopropyl phosphate <=> L-Histidinol phosphate. Reaction R03243.
8. L-Histidinol phosphate => L-Histidinol. Reaction R03013.
9. L-Histidinol => L-Histidinal. L-Histidinol + NAD+ <=> L-Histidinal + NADH + H+ (R03012, EC 1.1.1.23). Catalysed by histidinol dehydrogenase: hisD (ACLISE_04185).
10. L-Histidinal => L-Histidine. L-Histidinal + H2O + NAD+ <=> L-Histidine + NADH + H+ (R01163, EC 1.1.1.23). Catalysed by histidinol dehydrogenase: hisD.

Further reactions
L-Glutamate + L-Cysteine => gamma-L-Glutamyl-L-cysteine. ATP + L-Glutamate + L-Cysteine <=> ADP + Orthophosphate + gamma-L-Glutamyl-L-cysteine (R00894, EC 6.3.2.2). Catalysed by glutamate---cysteine ligase: ACLISE_00950.
